A KEGG organism pathway
Organism: Leptotrichia trevisanii (Prokaryotes > Bacteria > Fusobacteriota > Leptotrichia)
Projected from a reference pathway through KEGG orthologs, so not all of it need apply to this organism.
Only part of this genome's gene assignments is listed here.

## Reaction sequence 1
1) Dimethylallyl diphosphate + Isopentenyl diphosphate => Geranyl diphosphate. Dimethylallyl diphosphate + Isopentenyl diphosphate <=> Diphosphate + Geranyl diphosphate (R01658, EC 2.5.1.1). Catalysed by geranylgeranyl diphosphate synthase, type II: JMUB4039_0561.
2) Geranyl diphosphate + Isopentenyl diphosphate => trans,trans-Farnesyl diphosphate. Geranyl diphosphate + Isopentenyl diphosphate <=> Diphosphate + trans,trans-Farnesyl diphosphate (R02003, EC 2.5.1.10). Catalysed by geranylgeranyl diphosphate synthase, type II: JMUB4039_0561.
3) trans,trans-Farnesyl diphosphate + Isopentenyl diphosphate => Geranylgeranyl diphosphate. trans,trans-Farnesyl diphosphate + Isopentenyl diphosphate <=> Diphosphate + Geranylgeranyl diphosphate (R02061, EC 2.5.1.29). Catalysed by geranylgeranyl diphosphate synthase, type II: JMUB4039_0561.

## Reaction sequence 2 (genes listed for only part of it)
1) Acetyl-CoA <=> Acetoacetyl-CoA. Reaction R00238.
2) Acetoacetyl-CoA + Acetyl-CoA => (S)-3-Hydroxy-3-methylglutaryl-CoA. (S)-3-Hydroxy-3-methylglutaryl-CoA + CoA <=> Acetyl-CoA + H2O + Acetoacetyl-CoA (R01978, EC 2.3.3.10). Catalysed by hydroxymethylglutaryl-CoA synthase: JMUB4039_1474.
3) (S)-3-Hydroxy-3-methylglutaryl-CoA => (R)-Mevalonate. Reaction R02082.
4) (R)-Mevalonate => (R)-5-Phosphomevalonate. ATP + (R)-Mevalonate <=> ADP + (R)-5-Phosphomevalonate (R02245, EC 2.7.1.36). Catalysed by mevalonate kinase: JMUB4039_0129.
5) (R)-5-Phosphomevalonate => (R)-5-Diphosphomevalonate. ATP + (R)-5-Phosphomevalonate <=> ADP + (R)-5-Diphosphomevalonate (R03245, EC 2.7.4.2). Catalysed by phosphomevalonate kinase: JMUB4039_1796.
6) (R)-5-Diphosphomevalonate => Isopentenyl diphosphate. ATP + (R)-5-Diphosphomevalonate <=> ADP + Orthophosphate + Isopentenyl diphosphate + CO2 (R01121, EC 4.1.1.33). Catalysed by diphosphomevalonate decarboxylase: JMUB4039_0130.
7) Isopentenyl diphosphate <=> Dimethylallyl diphosphate (R01123, EC 5.3.3.2). Catalysed by isopentenyl-diphosphate Delta-isomerase: JMUB4039_1797.

## Further reactions
* (S)-3-Hydroxy-3-methylglutaryl-CoA <=> (R)-Mevalonate. (R)-Mevalonate + CoA + 2 NAD+ <=> (S)-3-Hydroxy-3-methylglutaryl-CoA + 2 NADH + 2 H+ (R02081, EC 1.1.1.88). Catalysed by hydroxymethylglutaryl-CoA reductase: JMUB4039_1476.
* D-Glyceraldehyde 3-phosphate + Pyruvate <=> 1-Deoxy-D-xylulose 5-phosphate. Pyruvate + D-Glyceraldehyde 3-phosphate <=> 1-Deoxy-D-xylulose 5-phosphate + CO2 (R05636, EC 2.2.1.7). Catalysed by 1-deoxy-D-xylulose-5-phosphate synthase: JMUB4039_1483.
* trans,trans-Farnesyl diphosphate => di-trans,poly-cis-Undecaprenyl diphosphate. trans,trans-Farnesyl diphosphate + 8 Isopentenyl diphosphate <=> di-trans,poly-cis-Undecaprenyl diphosphate + 8 Diphosphate (R06447, EC 2.5.1.31). Catalysed by undecaprenyl diphosphate synthase: JMUB4039_0179.

This pathway is Terpenoid backbone biosynthesis - Leptotrichia trevisanii.
KEGG pathway lte00900
Class: Metabolism > Metabolism of terpenoids and polyketides

## Modules complete in this genome
* C10-C20 isoprenoid biosynthesis, bacteria (M00364)
